salicylate glucosides biosynthesis IV

Organism: Zea mays
Source: CornCyc table of 20230103 (computationally predicted pathway/genome database)

Identifier: PWY-6762
Synonyms: SA glucosides biosynthesis IV; salicylate 2-O-β-D-glucoside biosynthesis; salicylic acid glucosides biosynthesis IV; SAG-β-D-glucoside biosynthesis; salicylic acid 2-O-β-D-glucoside biosynthesis
Pathway class: Salicylate Biosynthesis
Evidence in the reference record: experimental
References: PMID 20177744, 18248508

Summary (from the reference record of this pathway):
General Background Salicylic acid (salicylate; SA) is an aromatic compound commonly found throughout the plant kingdom that is also found in some bacteria. In plants SA affects numerous biological and physiological processes, including plant defense (via the systematic acquired resistance system [PMID 15283665, 12873532]), allelopathy, flowering, and stomatal movement. Given its important signaling role, plants often chemically modify SA by attaching glycosyl, methyl, or other groups to SA to alters its activity, volatility, or other properties. In particular, salicylate 2-O-β-D-glucoside (SAG) is believed to be more water-soluble than SA, thus enabling it enter the vacuole more easily via an ABC transporter or a H+-antiporter [PMID 15032822, 15871031]. This process may serve to prevent plants from being over-exposed to active SA and/or may enable the storage of this important signaling compound [PMID 18248508]. Notably, in some species, enzymes that perform this glucosylation are up-regulated as levels of SA rise. About This Pathway A number of plant species have been shown to catalyze the formation of SAG, such as Nicotiana tabacum (tobacco) [PMID 15871031], Populus (poplar) species and hybrids, [PMID 20177744, 17599371], Brassica napus [PMID 19449088], and Oryza sativa (rice) [PMID 12228500]. SAG may be further modified to produce additional salicylate glucosides that differ between species. For example, 2,5-dihydroxybenzoate 2-O-β-D-glucoside is made by Arabidopsis thaliana col (see salicylate glucosides biosynthesis I) [PMID 18248508].

Reaction steps:
1. salicylate + UDP-α-D-glucose => salicylate 2-O-β-D-glucoside + UDP + H+ (EC 2.4.1; RXN-11658)
   enzyme: salicylate glucosyltransferase, encoded by Zm00001eb056990, Zm00001eb071200, Zm00001eb158880, Zm00001eb245870, Zm00001eb419710

Genes (5): Zm00001eb056990, Zm00001eb071200, Zm00001eb158880, Zm00001eb245870, Zm00001eb419710
